One subsystem of phaeogem Laminaria digitata MALE, a genome-scale metabolic model of Laminaria digitata: 4 reactions and 19 genes.

1. D-Mannitol:NAD+ 2-oxidoreductase
   NAD+ + D-mannitol => keto-D-fructose + NADH + H+  (cytosol)
   Genes: (L_digitata_M_contig1329_2_1) or (L_digitata_M_contig5849_2_1) or (L_digitata_M_contig40686_1_1 and L_digitata_M_contig1329_2_1) or (L_digitata_M_contig40686_1_1 and L_digitata_M_contig84871_1_1 and L_digitata_M_contig1329_2_1)

2. RXN-14515
   keto-D-fructose => β-D-fructofuranose  (cytosol)

3. ATP:D-fructose 6-phosphotransferase
   β-D-fructofuranose + ATP => H+ + β-D-fructofuranose 6-phosphate + ADP  (cytosol)
   Genes: (L_digitata_M_contig70517_1_1) or (L_digitata_M_contig74651_2_1) or (L_digitata_M_contig74651_2_1 and L_digitata_M_contig23180_1_1) or (L_digitata_M_contig151560_1_1) or (L_digitata_M_contig4223_4_1) or (L_digitata_M_contig72511_2_1 and L_digitata_M_contig120359_1_1 and L_digitata_M_contig131659_1_1) or (L_digitata_M_contig19140_1_1 and L_digitata_M_contig2864_2_1) or (L_digitata_M_contig151560_1_1 and L_digitata_M_contig74651_2_1 and L_digitata_M_contig23180_1_1) or (L_digitata_M_contig127683_1_1 and L_digitata_M_contig70517_1_1) or (L_digitata_M_contig99528_2_1) or (L_digitata_M_contig23180_1_1) or (L_digitata_M_contig131474_1_1) or (L_digitata_M_contig72511_2_1) or (L_digitata_M_contig138021_1_1)

4. D-Mannitol-1-phosphate:NAD+ 5-oxidoreductase
   D-mannitol 1-phosphate + NAD+ <=> H+ + β-D-fructofuranose 6-phosphate + NADH  (cytosol)
   Genes: L_digitata_M_contig17860_1_1

Genes: L_digitata_M_contig70517_1_1, L_digitata_M_contig74651_2_1, L_digitata_M_contig23180_1_1, L_digitata_M_contig151560_1_1, L_digitata_M_contig4223_4_1, L_digitata_M_contig72511_2_1, L_digitata_M_contig120359_1_1, L_digitata_M_contig131659_1_1, L_digitata_M_contig19140_1_1, L_digitata_M_contig2864_2_1, L_digitata_M_contig127683_1_1, L_digitata_M_contig99528_2_1, L_digitata_M_contig131474_1_1, L_digitata_M_contig138021_1_1, L_digitata_M_contig1329_2_1, L_digitata_M_contig5849_2_1, L_digitata_M_contig40686_1_1, L_digitata_M_contig84871_1_1, L_digitata_M_contig17860_1_1

Subsystem: mannitol cycle